Pathway: ABC transporters - Lolium rigidum (rigid ryegrass)
KEGG pathway lrd02010
Organism: Lolium rigidum (rigid ryegrass) (Eukaryotes > Plants > Monocots > Grass family)
Derived from the reference map by orthology, which does not show that the pathway is active here.
Class: Environmental Information Processing > Membrane transport

[Genes]
* 124670193: ABC transporter B family member 28 [K05657]
* 124646433: ABC transporter B family member 9-like [K05658; EC 7.6.2.2]
* 124646707: putative multidrug resistance protein [K05658; EC 7.6.2.2]
* 124648343: ABC transporter B family member 5-like [K05658; EC 7.6.2.2]
* 124648671: putative multidrug resistance protein [K05658; EC 7.6.2.2]
* 124654007: ABC transporter B family member 10-like [K05658; EC 7.6.2.2]
* 124654018: ABC transporter B family member 19-like [K05658; EC 7.6.2.2]
* 124656475: ABC transporter B family member 4-like [K05658; EC 7.6.2.2]
* 124659361: ABC transporter B family member 4-like [K05658; EC 7.6.2.2]
* 124659362: ABC transporter B family member 4-like [K05658; EC 7.6.2.2]
* 124660171: putative ABC transporter B family member 8 [K05658; EC 7.6.2.2]
* 124660928: ABC transporter B family member 4-like [K05658; EC 7.6.2.2]
* 124661351: ABC transporter B family member 11-like isoform X1 [K05658; EC 7.6.2.2]
* 124661352: ABC transporter B family member 4-like isoform X1 [K05658; EC 7.6.2.2]
* 124661353: ABC transporter B family member 9-like [K05658; EC 7.6.2.2]
* 124661409: ABC transporter B family member 20-like [K05658; EC 7.6.2.2]
* 124661524: ABC transporter B family member 20-like [K05658; EC 7.6.2.2]
* 124663651: ABC transporter B family member 5-like [K05658; EC 7.6.2.2]
* 124666037: ABC transporter B family member 21 [K05658; EC 7.6.2.2]
* 124667258: ABC transporter B family member 4-like [K05658; EC 7.6.2.2]
* 124667947: putative ABC transporter B family member 8 [K05658; EC 7.6.2.2]
* 124669239: ABC transporter B family member 1 [K05658; EC 7.6.2.2]
* 124671811: ABC transporter B family member 15-like [K05658; EC 7.6.2.2]
* 124671846: ABC transporter B family member 15-like [K05658; EC 7.6.2.2]
* 124674514: ABC transporter B family member 4-like [K05658; EC 7.6.2.2]
* 124675158: ABC transporter B family member 4-like [K05658; EC 7.6.2.2]
* 124677195: ABC transporter B family member 19-like [K05658; EC 7.6.2.2]
* 124679056: ABC transporter B family member 19-like [K05658; EC 7.6.2.2]
* 124679182: ABC transporter B family member 19-like [K05658; EC 7.6.2.2]
* 124687979: ABC transporter B family member 11-like [K05658; EC 7.6.2.2]
* 124688095: ABC transporter B family member 10-like [K05658; EC 7.6.2.2]
* 124691761: ABC transporter B family member 10-like isoform X1 [K05658; EC 7.6.2.2]
* 124691858: putative multidrug resistance protein [K05658; EC 7.6.2.2]
* 124691904: LOW QUALITY PROTEIN: putative multidrug resistance protein [K05658; EC 7.6.2.2]
* 124692845: ABC transporter B family member 11-like [K05658; EC 7.6.2.2]
* 124694834: ABC transporter B family member 19-like [K05658; EC 7.6.2.2]
* 124702126: ABC transporter B family member 20-like [K05658; EC 7.6.2.2]
* 124702298: ABC transporter B family member 20-like [K05658; EC 7.6.2.2]
* 124708250: ABC transporter B family member 11-like [K05658; EC 7.6.2.2]
* 124708400: ABC transporter B family member 9-like [K05658; EC 7.6.2.2]
* 124646524: ABC transporter B family member 25, mitochondrial-like [K05662]
* 124685447: ABC transporter B family member 25, mitochondrial-like [K05662]
* 124702384: ABC transporter B family member 25, mitochondrial-like [K05662]
* 124649084: ABC transporter C family member 8-like [K05665; EC 7.6.2.3]
* 124649155: ABC transporter C family member 8-like [K05665; EC 7.6.2.3]
* 124706346: ABC transporter C family member 13 [K05674]
* 124649226: ABC transporter G family member 11-like [K05681]
* 124649254: ABC transporter G family member 11-like [K05681]
* 124649310: ABC transporter G family member 12-like [K05681]
* 124651171: ABC transporter G family member 5-like [K05681]
* 124651616: ABC transporter G family member 25-like [K05681]
* 124655508: ABC transporter G family member 1-like [K05681]
* 124656859: ABC transporter G family member STR-like [K05681]
* 124656887: ABC transporter G family member STR-like [K05681]
* 124657407: ABC transporter G family member 5-like [K05681]
* 124658296: ABC transporter G family member 1-like [K05681]
* 124660183: ABC transporter G family member 10 [K05681]
* 124666588: ABC transporter G family member 7 [K05681]
* 124667225: ABC transporter G family member STR2-like [K05681]
* 124667803: ABC transporter G family member STR2-like [K05681]
* 124670160: ABC transporter G family member 11-like isoform X1 [K05681]
* 124670268: ABC transporter G family member 4-like [K05681]
* 124682090: ABC transporter G family member 12-like [K05681]
* 124683504: ABC transporter G family member 4-like [K05681]
* 124683908: ABC transporter G family member 26-like [K05681]
* 124683910: ABC transporter G family member 26-like [K05681]
* 124687943: ABC transporter G family member 14 [K05681]
* 124697962: ABC transporter G family member 5-like [K05681]
* 124698191: ABC transporter G family member 5-like [K05681]
* 124699411: ABC transporter G family member 25-like [K05681]
* 124699695: ABC transporter G family member 25-like [K05681]
* 124701172: ABC transporter G family member 22-like [K05681]
* 124706693: ABC transporter G family member 23 [K05681]
* 124648528: ABC transporter G family member 48-like [K08711]
* 124649455: ABC transporter G family member 48-like [K08711]
* 124651679: ABC transporter G family member 41-like [K08711]
* 124651736: LOW QUALITY PROTEIN: ABC transporter G family member 53-like [K08711]
* 124652054: ABC transporter G family member 36-like isoform X1 [K08711]
* 124652325: LOW QUALITY PROTEIN: ABC transporter G family member 53-like [K08711]
* 124652340: ABC transporter G family member 53-like isoform X1 [K08711]
* 124652601: ABC transporter G family member 53-like [K08711]
* 124652900: ABC transporter G family member 41-like [K08711]
* 124656500: ABC transporter G family member 41-like [K08711]
* 124659372: ABC transporter G family member 48-like [K08711]
* 124660269: ABC transporter G family member 37 [K08711]
* 124660270: LOW QUALITY PROTEIN: ABC transporter G family member 36-like [K08711]
* 124661340: ABC transporter G family member 38-like isoform X1 [K08711]
* 124664737: ABC transporter G family member 31 [K08711]
* 124665861: ABC transporter G family member 48-like [K08711]
* 124672272: ABC transporter G family member 41-like [K08711]
* 124684885: LOW QUALITY PROTEIN: ABC transporter G family member 44-like [K08711]
* 124685297: LOW QUALITY PROTEIN: ABC transporter G family member 45-like [K08711]
* 124691520: ABC transporter G family member 39 [K08711]
* 124693575: ABC transporter G family member 42-like [K08711]
* 124696555: ABC transporter G family member 36-like isoform X1 [K08711]
* 124698001: ABC transporter G family member 45 isoform X1 [K08711]
* 124701122: ABC transporter G family member 48-like [K08711]
* 124703155: ABC transporter G family member 50-like isoform X1 [K08711]
* 124703177: ABC transporter G family member 50-like isoform X1 [K08711]
* 124706612: ABC transporter G family member 48-like [K08711]
* 124706743: ABC transporter G family member 48-like isoform X1 [K08711]
* 124707053: ABC transporter G family member 48-like [K08711]
* 124707359: ABC transporter G family member 48-like [K08711]
* 124659962: ABC transporter D family member 1-like [K25819; EC 7.6.2.4]
* 124707900: ABC transporter D family member 1-like [K25819; EC 7.6.2.4]
* 124708143: ABC transporter D family member 1-like [K25819; EC 7.6.2.4]
